Organism: Triticum turgidum
Source: MapMan bin assignment (PLAZA 5.0)

Receptor protein (2):
TRITD1Av1G162210, TRITD1Bv1G148340

Transducer (4):
TRITD2Av1G024750, Rht-A, TRITD3Bv1G136440, TRITD4Bv1G012280

Substrate adaptor of SCF ubiquitin ligase (4):
TRITD3Av1G014910, TRITD3Av1G014750, TRITD4Av1G015740, TRITD4Bv1G157240

MapMan bin: Phytohormone action > gibberellin > perception and signal transduction
Identifier: 11.6.2
Parent bin: Phytohormone action > gibberellin
Child terms with annotated genes: Phytohormone action > gibberellin > perception and signal transduction > receptor protein (GID1) (2); Phytohormone action > gibberellin > perception and signal transduction > signal transducer (DELLA) (4); Phytohormone action > gibberellin > perception and signal transduction > substrate adaptor of SCF ubiquitin ligase (SLY) (4)
